Menaquinone biosynthesis in Bremerella cremea

Class: Quinol/quinone metabolism. Proteins placed by automatic annotation (unreviewed entries).

Sub-pathway: menaquinol from 1,4-dihydroxy-2-naphthoate
Step 2 of 2: demethylmenaquinone methyltransferase (EC 2.1.1.163). Genes: menG (DTL42_22880, A0A368KKU9)
  a 2-demethylmenaquinol + S-adenosyl-L-methionine = a menaquinol + S-adenosyl-L-homocysteine + H(+) [RHEA:42640]

Not placed at a step:
Member: aminodeoxyfutalosine synthase (EC 2.5.1.120). Genes: mqnE (DTL42_22895, A0A368KKY0)
  3-[(1-carboxyvinyl)-oxy]benzoate + S-adenosyl-L-methionine + H2O = 6-amino-6-deoxyfutalosine + hydrogencarbonate + L-methionine + H(+) [RHEA:33075]
Member: cyclic dehypoxanthinyl futalosine synthase (EC 1.21.98.1). Genes: mqnC (DTL42_04590, A0A368KVU2)
  dehypoxanthine futalosine + S-adenosyl-L-methionine = cyclic dehypoxanthinylfutalosinate + 5'-deoxyadenosine + L-methionine + H(+) [RHEA:33083]
Member: 5,8-dihydroxy-2-naphthoate synthase (EC 4.1.99.29). Genes: mqnD (DTL42_14500, A0A368KSC5)
  cyclic dehypoxanthinylfutalosinate = 1,4-dihydroxy-6-naphthoate + dihydroxyacetone [RHEA:33087]
Member: chorismate dehydratase (EC 4.2.1.151). Genes: mqnA (DTL42_04595, A0A368KX69)
  chorismate = 3-[(1-carboxyvinyl)-oxy]benzoate + H2O [RHEA:40051]
